# Polyketide sugar unit biosynthesis - Streptomyces moderatus
KEGG pathway smod00523
Organism: Streptomyces moderatus (Prokaryotes > Bacteria > Actinomycetota > Streptomyces)
The steps and any description are KEGG's general ones. This genome's genes are matched to them by orthology.
Only part of this genome's gene assignments is listed here.
Class: Metabolism > Metabolism of terpenoids and polyketides

dTDP-L-Rha biosynthesis, Glc-1P => dTDP-L-Rha (module M00793, complete in this genome)
(1) D-Glucose 1-phosphate => dTDP-glucose. Reaction R02328.
(2) dTDP-glucose => dTDP-4-oxo-6-deoxy-D-glucose. Reaction R06513.
(3) dTDP-4-oxo-6-deoxy-D-glucose <=> dTDP-4-dehydro-beta-L-rhamnose (R06514, EC 5.1.3.13). Catalysed by dTDP-4-dehydrorhamnose 3,5-epimerase: rfbC (POD33_22880), rfbC (POD33_36865).
(4) dTDP-4-dehydro-beta-L-rhamnose => dTDP-L-rhamnose. dTDP-L-rhamnose + NADP+ <=> dTDP-4-dehydro-beta-L-rhamnose + NADPH + H+ (R02777, EC 1.1.1.133). Catalysed by dTDP-4-dehydrorhamnose reductase: rfbD (POD33_36855).

Further reactions
* dTDP-6-deoxy-beta-L-talose <=> dTDP-L-rhamnose (R10279, EC 5.1.3.25). Catalysed by dTDP-L-rhamnose 4-epimerase: POD33_23870.

Modules complete in this genome
* dTDP-L-Rha biosynthesis, Glc-1P => dTDP-L-Rha (M00793)
